Carbon fixation in photosynthetic organisms - Arcanobacterium haemolyticum
KEGG pathway ahe00710
Organism: Arcanobacterium haemolyticum (Prokaryotes > Bacteria > Actinomycetota > Arcanobacterium)
Projected from a reference pathway through KEGG orthologs, so not all of it need apply to this organism.
Class: Metabolism > Energy metabolism

Reductive pentose phosphate cycle (Calvin cycle) (module M00165, partly present):
(1) CO2 + D-Ribulose 1,5-bisphosphate => 3-Phospho-D-glycerate. Reaction R00024. No gene is listed for this step.
(2) 3-Phospho-D-glycerate => 3-Phospho-D-glyceroyl phosphate. ATP + 3-Phospho-D-glycerate <=> ADP + 3-Phospho-D-glyceroyl phosphate (R01512, EC 2.7.2.3). Catalysed by phosphoglycerate kinase: Arch_0883.
(3) 3-Phospho-D-glyceroyl phosphate => D-Glyceraldehyde 3-phosphate. D-Glyceraldehyde 3-phosphate + Orthophosphate + NAD+ <=> 3-Phospho-D-glyceroyl phosphate + NADH + H+ (R01061, EC 1.2.1.12). Catalysed by glyceraldehyde 3-phosphate dehydrogenase (phosphorylating): Arch_0884.
(4) D-Glyceraldehyde 3-phosphate <=> Glycerone phosphate (R01015, EC 5.3.1.1). Catalysed by triosephosphate isomerase (TIM): Arch_0882.
(5) D-Glyceraldehyde 3-phosphate + Glycerone phosphate => D-Fructose 1,6-bisphosphate. D-Fructose 1,6-bisphosphate <=> Glycerone phosphate + D-Glyceraldehyde 3-phosphate (R01068, EC 4.1.2.13). Catalysed by fructose-bisphosphate aldolase, class II: Arch_0192.
(6) D-Fructose 1,6-bisphosphate => D-Fructose 6-phosphate. Reaction R00762. No gene is listed for this step.
(7) D-Fructose 6-phosphate + D-Glyceraldehyde 3-phosphate <=> D-Erythrose 4-phosphate + D-Xylulose 5-phosphate (R01067, EC 2.2.1.1). Catalysed by transketolase: Arch_0880.
(8) D-Erythrose 4-phosphate + Glycerone phosphate => Sedoheptulose 1,7-bisphosphate. Sedoheptulose 1,7-bisphosphate <=> Glycerone phosphate + D-Erythrose 4-phosphate (R01829, EC 4.1.2.13). Catalysed by fructose-bisphosphate aldolase, class II: Arch_0192.
(9) From the product of step 7: D-Erythrose 4-phosphate + D-Fructose 6-phosphate => Sedoheptulose 7-phosphate + D-Glyceraldehyde 3-phosphate. Sedoheptulose 7-phosphate + D-Glyceraldehyde 3-phosphate <=> D-Erythrose 4-phosphate + D-Fructose 6-phosphate (R08575, EC 2.2.1.2). Catalysed by transaldolase: Arch_0043.
(10) From the product of step 8: Sedoheptulose 1,7-bisphosphate => Sedoheptulose 7-phosphate. Reaction R01845. No gene is listed for this step.
(11) Sedoheptulose 7-phosphate + D-Glyceraldehyde 3-phosphate <=> D-Ribose 5-phosphate + D-Xylulose 5-phosphate (R01641, EC 2.2.1.1). Catalysed by transketolase: Arch_0880.
(12) D-Ribose 5-phosphate <=> D-Ribulose 5-phosphate (R01056, EC 5.3.1.6). Catalysed by ribose 5-phosphate isomerase B: Arch_0475, Arch_1476.
(13) From the product of step 11: D-Xylulose 5-phosphate => D-Ribulose 5-phosphate. D-Ribulose 5-phosphate <=> D-Xylulose 5-phosphate (R01529, EC 5.1.3.1). Catalysed by ribulose-phosphate 3-epimerase: Arch_0860.
(14) D-Ribulose 5-phosphate => D-Ribulose 1,5-bisphosphate. Reaction R01523. No gene is listed for this step.

Further reactions:
  Oxaloacetate => (S)-Malate. (S)-Malate + NAD+ <=> Oxaloacetate + NADH + H+ (R00342, EC 1.1.1.37). Catalysed by malate dehydrogenase: Arch_1287.
  Pyruvate => Phosphoenolpyruvate. ATP + Pyruvate + Orthophosphate <=> AMP + Phosphoenolpyruvate + Diphosphate (R00206, EC 2.7.9.1). Catalysed by pyruvate, orthophosphate dikinase: Arch_0240.
